L-serine biosynthesis in Bifidobacterium catulorum

Class: Amino-acid biosynthesis. Proteins placed by automatic annotation (unreviewed entries).

Sub-pathway: L-serine from 3-phospho-D-glycerate
Step 1 of 3: phosphoglycerate dehydrogenase (EC 1.1.1.95); 2-oxoglutarate reductase (EC 1.1.1.399). Genes: DF200_08775 (A0A2U2MQV9)
  (2R)-3-phosphoglycerate + NAD(+) = 3-phosphooxypyruvate + NADH + H(+) [RHEA:12641]
  (R)-2-hydroxyglutarate + NAD(+) = 2-oxoglutarate + NADH + H(+) [RHEA:49612]
Step 2 of 3: phosphoserine transaminase (EC 2.6.1.52). Genes: DF200_01685 (A0A2U2MUW4)
  O-phospho-L-serine + 2-oxoglutarate = 3-phosphooxypyruvate + L-glutamate [RHEA:14329]
  4-(phosphooxy)-L-threonine + 2-oxoglutarate = (R)-3-hydroxy-2-oxo-4-phosphooxybutanoate + L-glutamate [RHEA:16573]
Step 3 of 3: phosphoserine phosphatase (EC 3.1.3.3). Genes: serB (DF200_09295, A0A2U2MQI9)
  O-phospho-L-serine + H2O = L-serine + phosphate [RHEA:21208]
  O-phospho-D-serine + H2O = D-serine + phosphate [RHEA:24873]
